Protein homeostasis > ubiquitin-proteasome system > 26S proteasome > 19S regulatory particle > assembly > chaperone (NAS6)
Lotus japonicus, MapMan bin assignment (MapMan store resource 543)

Identifier: 19.2.5.2.3.2
Parent bin: Protein homeostasis > ubiquitin-proteasome system > 26S proteasome > 19S regulatory particle > assembly

Genes assigned to this bin (1):
- lotjagi2g1v0297500
